# UNC5C
Organism: Bos taurus

Receptors in cell-cell communication lists:
1. FLRT1: listed by ConnectomeDB2025; inferred from the human pair; PMID 26633812
2. FLRT2: listed by ConnectomeDB2025; inferred from the human pair; PMID 26633812
3. FLRT3: listed by ConnectomeDB2025; inferred from the human pair; PMID 26633812